Organism: Desulfomonile tiedjei DSM 6799. Proteins placed by automatic annotation (unreviewed entries).

Sub-pathway: 2-hydroxy-3-oxobutyl phosphate from D-ribulose 5-phosphate
Step 1 of 1: 3,4-dihydroxy-2-butanone-4-phosphate synthase (EC 4.1.99.12); GTP cyclohydrolase II (EC 3.5.4.25). Genes: ribBA (Desti_3874, I4CAC5)
  D-ribulose 5-phosphate = (2S)-2-hydroxy-3-oxobutyl phosphate + formate + H(+) [RHEA:18457]
  GTP + 4 H2O = 2,5-diamino-6-hydroxy-4-(5-phosphoribosylamino)-pyrimidine + formate + 2 phosphate + 3 H(+) [RHEA:23704]

Sub-pathway: 5-amino-6-(D-ribitylamino)uracil from GTP
Step 2 of 4: diaminohydroxyphosphoribosylaminopyrimidine deaminase (EC 3.5.4.26); 5-amino-6-(5-phosphoribosylamino)uracil reductase (EC 1.1.1.193). Genes: Desti_1156 (I4C2S8)
  2,5-diamino-6-hydroxy-4-(5-phosphoribosylamino)-pyrimidine + H2O + H(+) = 5-amino-6-(5-phospho-D-ribosylamino)uracil + NH4(+) [RHEA:21868]
  5-amino-6-(5-phospho-D-ribitylamino)uracil + NADP(+) = 5-amino-6-(5-phospho-D-ribosylamino)uracil + NADPH + H(+) [RHEA:17845]

Sub-pathway: riboflavin from 2-hydroxy-3-oxobutyl phosphate and 5-amino-6-(D-ribitylamino)uracil
Step 1 of 2: 6,7-dimethyl-8-ribityllumazine synthase (EC 2.5.1.78). Genes: ribH (Desti_3875, I4CAC6)
  (2S)-2-hydroxy-3-oxobutyl phosphate + 5-amino-6-(D-ribitylamino)uracil = 6,7-dimethyl-8-(1-D-ribityl)lumazine + phosphate + 2 H2O + H(+) [RHEA:26152]

Not placed at a step:
Other members. Genes: Desti_2995 (I4C7X0)

Pathway: riboflavin biosynthesis (cofactor biosynthesis) in Desulfomonile tiedjei DSM 6799.
